Organism: Paenibacillus solani. Proteins placed by automatic annotation (unreviewed entries).

Sub-pathway: sulfite from sulfate
Step 1 of 3: sulfate adenylyltransferase (EC 2.7.7.4). Genes: sat (AM231_27870, A0A0M1N2Q5)
  sulfate + ATP + H(+) = adenosine 5'-phosphosulfate + diphosphate [RHEA:18133]

Sub-pathway: hydrogen sulfide from sulfite (NADPH route)
Step 1 of 1: assimilatory sulfite reductase (NADPH) (EC 1.8.1.2). Genes: cysI (AM231_11415, A0A0M1P5T8)
  hydrogen sulfide + 3 NADP(+) + 3 H2O = sulfite + 3 NADPH + 4 H(+) [RHEA:13801]

Pathway: hydrogen sulfide biosynthesis (sulfur metabolism) in Paenibacillus solani.
